# Base excision repair - Phycisphaera mikurensis
KEGG pathway phm03410
Organism: Phycisphaera mikurensis (Prokaryotes > Bacteria > Planctomycetota > Phycisphaera)
The steps and any description are KEGG's general ones. This genome's genes are matched to them by orthology.
Class: Genetic Information Processing > Replication and repair

Base excision repair (BER) is the predominant DNA damage repair pathway for the processing of small base lesions, derived from oxidation and alkylation damages. BER is normally defined as DNA repair initiated by lesion-specific DNA glycosylases and completed by either of the two sub-pathways: short-patch BER where only one nucleotide is replaced and long-patch BER where 2-13 nucleotides are replaced. Each sub-pathway of BER relies on the formation of protein complexes that assemble at the site of the DNA lesion and facilitate repair in a coordinated fashion. This process of complex formation appears to provide an increase in specificity and efficiency to the BER pathway, thereby facilitating the maintenance of genome integrity by preventing the accumulation of highly toxic repair intermediates.

Genes:
nth (PSMK_24420): DNA glycosylase/DNA-(apurinic or apyrimidinic site) lyase [K10773; EC 3.2.2.-, 4.2.99.18]
PSMK_04790: uracil-DNA glycosylase [K10800; EC 3.2.2.-]
mutY (PSMK_14600): A/G-specific adenine glycosylase [K03575; EC 3.2.2.31]
PSMK_19210: putative 3-methyladenine DNA glycosylase [K03652; EC 3.2.2.21]
mutM (PSMK_32010): formamidopyrimidine-DNA glycosylase/DNA-(apurinic or apyrimidinic site) lyase [K10563; EC 3.2.2.23, 4.2.99.18]
PSMK_09750: putative DNA glycosylase/DNA-(apurinic or apyrimidinic site) lyase [K05522; EC 3.2.2.-, 4.2.99.18]
PSMK_31110: putative DNA glycosylase/DNA-(apurinic or apyrimidinic site) lyase [K05522; EC 3.2.2.-, 4.2.99.18]
PSMK_05930: DNA-3-methyladenine glycosylase II [K01247; EC 3.2.2.21]
PSMK_05020: putative uracil-DNA glycosylase [K21929; EC 3.2.2.27]
exoA (PSMK_15910): exodeoxyribonuclease [K01142; EC 3.1.11.2]
polA (PSMK_07250): DNA polymerase I [K02335; EC 2.7.7.7]
recJ (PSMK_31510): single-stranded-DNA-specific exonuclease RecJ [K07462; EC 3.1.-.-]
ligA (PSMK_26900): DNA ligase [K01972; EC 6.5.1.2]
